Gluconeogenesis in Aedoeadaptatus coxii

Class: Carbohydrate biosynthesis. Proteins placed by automatic annotation (unreviewed entries).

Member: fructose-bisphosphatase (EC 3.1.3.11). Genes: fbp (HMPREF1863_00356, A0A134AK69)
  beta-D-fructose 1,6-bisphosphate + H2O = beta-D-fructose 6-phosphate + phosphate [RHEA:11064]
Member: pyruvate, water dikinase (EC 2.7.9.2). Genes: HMPREF1863_01059 (A0A134AFQ6), HMPREF1863_01037 (A0A134AG86)
  pyruvate + ATP + H2O = phosphoenolpyruvate + AMP + phosphate + 2 H(+) [RHEA:11364]
Member: triose-phosphate isomerase (EC 5.3.1.1). Genes: tpiA (HMPREF1863_00595, A0A134AID3)
  D-glyceraldehyde 3-phosphate = dihydroxyacetone phosphate [RHEA:18585]
Member: L-serine ammonia-lyase (EC 4.3.1.17). Genes: HMPREF1863_00403 (A0A134AK82)
  L-serine = pyruvate + NH4(+) [RHEA:19169]
